Aminoacyl-tRNA synthetases in Asticcacaulis excentricus CB 48 CS 48

Genome GCF_000175215.2 (Alphaproteobacteria); 22 of 26 orthologous groups present.

- AlaS, Alanyl-tRNA synthetase (COG0013; EC 6.1.1.7): ASTEX_RS12360 (WP_013479978.1, 880 aa)
- ArgS, Arginyl-tRNA synthetase (COG0018; EC 6.1.1.19): ASTEX_RS03455 (WP_013478218.1, 679 aa)
- AspS, Aspartyl-tRNA synthetase (COG0173; EC 6.1.1.12): ASTEX_RS14970 (WP_013480475.1, 593 aa)
- CysS, Cysteinyl-tRNA synthetase (COG0215; EC 6.1.1.16): ASTEX_RS08760 (WP_013479259.1, 463 aa)
- GatA, Asp-tRNAAsn/Glu-tRNAGln amidotransferase A subunit or related amidase (COG0154; EC 6.3.5.7): ASTEX_RS12485 (WP_013479997.1, 440 aa), ASTEX_RS12635 (WP_013480026.1, 514 aa), ASTEX_RS15795 (WP_013480636.1, 494 aa), ASTEX_RS18095 (WP_013481078.1, 586 aa)
- GatB, Asp-tRNAAsn/Glu-tRNAGln amidotransferase B subunit (COG0064): ASTEX_RS15740 (WP_013480625.1, 489 aa)
- GatC, Asp-tRNAAsn/Glu-tRNAGln amidotransferase C subunit (COG0721): ASTEX_RS15800 (WP_013480637.1, 95 aa)
- GlyS, Glycyl-tRNA synthetase beta subunit (COG0751; EC 6.1.1.14): ASTEX_RS15480 (WP_013480576.1, 759 aa)
- GlyQ, Glycyl-tRNA synthetase alpha subunit (COG0752; EC 6.1.1.14): ASTEX_RS15485 (WP_013480577.1, 294 aa)
- HisS, Histidyl-tRNA synthetase (COG0124; EC 6.1.1.21): ASTEX_RS16085 (WP_013480694.1, 499 aa)
- IleS, Isoleucyl-tRNA synthetase (COG0060; EC 6.1.1.5): ASTEX_RS17225 (WP_013480913.1, 988 aa)
- LeuS, Leucyl-tRNA synthetase (COG0495; EC 6.1.1.4): ASTEX_RS00650 (WP_013477669.1, 855 aa)
- LysS, Lysyl-tRNA synthetase (class I) (COG1384; EC 6.1.1.6): ASTEX_RS13010 (WP_013480098.1, 555 aa)
- MetG, Methionyl-tRNA synthetase (COG0143; EC 6.1.1.10): ASTEX_RS13520 (WP_013480195.1, 572 aa)
- PheS, Phenylalanyl-tRNA synthetase alpha subunit (COG0016; EC 6.1.1.20): ASTEX_RS09040 (WP_041658610.1, 357 aa)
- PheT, Phenylalanyl-tRNA synthetase beta subunit (COG0072; EC 6.1.1.20): ASTEX_RS09045 (WP_013479314.1, 793 aa)
- ProS, Prolyl-tRNA synthetase (COG0442; EC 6.1.1.15): ASTEX_RS14095 (WP_013480301.1, 439 aa)
- SerS, Seryl-tRNA synthetase (COG0172; EC 6.1.1.11): ASTEX_RS06710 (WP_013478851.1, 468 aa)
- TrpS, Tryptophanyl-tRNA synthetase (COG0180; EC 6.1.1.2): ASTEX_RS00110 (WP_013477561.1, 331 aa)
- TyrS, Tyrosyl-tRNA synthetase (COG0162; EC 6.1.1.1): ASTEX_RS13655 (WP_041659376.1, 416 aa)
- ThrS, Threonyl-tRNA synthetase (COG0441; EC 6.1.1.3): ASTEX_RS08735 (WP_013479254.1, 640 aa)
- ValS, Valyl-tRNA synthetase (COG0525; EC 6.1.1.9): ASTEX_RS15560 (WP_013480592.1, 938 aa)
Not found in this genome: AsnS (COG0017), GRS1 (COG0423), LysU (COG1190), SepRS (COG2024)
